Alanine and Aspartate Metabolism in Microbacterium yannicii PS01
Subsystem of EMBL GEMs Microbacterium yannicii PS01, a genome-scale metabolic model of Microbacterium yannicii PS01. It holds 5 reactions and 9 genes.
The model file names no subsystems; reactions are grouped by the subsystem or pathway that their identifiers have in BiGG, VMH, KEGG or MetaCyc, so a group may be only a fragment of its pathway.

reaction | equation | compartment | EC | gene rule | PMID
Alanine racemase | L-Alanine ⇌ D-Alanine | cytosol | 5.1.1.1 | WP_019179933.1 | -
L-alanine transaminase | 2-Oxoglutarate + L-Alanine ⇌ L-Glutamate + Pyruvate | cytosol | 2.6.1.2 | WP_019179030.1 or WP_019181153.1 | -
Aspartate transaminase | 2-Oxoglutarate + L-Aspartate ⇌ L-Glutamate + Oxaloacetate | cytosol | 2.6.1.1 | WP_019179100.1 or WP_019181153.1 or WP_019181188.1 or WP_019182218.1 or WP_019182247.1 | -
L-aspartate oxidase | L-Aspartate + H2O + O2 → Hydrogen peroxide + Ammonium + Oxaloacetate | cytosol | 1.4.3.2 | WP_019181171.1 | -
L-aspartase | L-Aspartate → Fumarate + Ammonium | cytosol | 4.3.1.1 | WP_019182174.1 | -